UMP biosynthesis via de novo pathway in Pseudoalteromonas denitrificans DSM 6059

Class: Pyrimidine metabolism. Proteins placed by automatic annotation (unreviewed entries).

Sub-pathway: (S)-dihydroorotate from bicarbonate
Step 1 of 3: carbamoyl-phosphate synthase (glutamine-hydrolyzing) (EC 6.3.5.5); glutaminase (EC 3.5.1.2). Genes: carA (SAMN02745724_02985, A0A1I1NA91)
  hydrogencarbonate + L-glutamine + 2 ATP + H2O = carbamoyl phosphate + L-glutamate + 2 ADP + phosphate + 2 H(+) [RHEA:18633]
  L-glutamine + H2O = L-glutamate + NH4(+) [RHEA:15889]
Step 1 of 3: carbamoyl-phosphate synthase (glutamine-hydrolyzing) (EC 6.3.5.5); carbamoyl-phosphate synthase (ammonia) (EC 6.3.4.16). Genes: carB (SAMN02745724_02986, A0A1I1N9B4)
  hydrogencarbonate + L-glutamine + 2 ATP + H2O = carbamoyl phosphate + L-glutamate + 2 ADP + phosphate + 2 H(+) [RHEA:18633]
  hydrogencarbonate + NH4(+) + 2 ATP = carbamoyl phosphate + 2 ADP + phosphate + 2 H(+) [RHEA:18029]
Step 2 of 3: aspartate carbamoyltransferase (EC 2.1.3.2). Genes: SAMN02745724_01466 (A0A1I1ILX7)
  carbamoyl phosphate + L-aspartate = N-carbamoyl-L-aspartate + phosphate + H(+) [RHEA:20013]
Step 3 of 3: dihydroorotase (EC 3.5.2.3). Genes: pyrC (SAMN02745724_01565, A0A1I1IYL2)
  (S)-dihydroorotate + H2O = N-carbamoyl-L-aspartate + H(+) [RHEA:24296]

Sub-pathway: orotate from (S)-dihydroorotate (quinone route)
Step 1 of 1: dihydroorotate dehydrogenase (quinone) (EC 1.3.5.2). Genes: pyrD (SAMN02745724_00861, A0A1I1G8Y5)
  (S)-dihydroorotate + a quinone = orotate + a quinol [RHEA:30187]

Sub-pathway: UMP from orotate
Step 1 of 2: orotate phosphoribosyltransferase (EC 2.4.2.10). Genes: pyrE (SAMN02745724_03266, A0A1I1P044)
  orotidine 5'-phosphate + diphosphate = orotate + 5-phospho-alpha-D-ribose 1-diphosphate [RHEA:10380]
Step 2 of 2: orotidine-5'-phosphate decarboxylase (EC 4.1.1.23). Genes: pyrF (SAMN02745724_03471, A0A1I1PJ22)
  orotidine 5'-phosphate + H(+) = UMP + CO2 [RHEA:11596]
